# Ascorbate and aldarate metabolism - Halanaeroarchaeum sulfurireducens HSR2
KEGG pathway hsu00053
Organism: Halanaeroarchaeum sulfurireducens HSR2 (Prokaryotes > Archaea > Methanobacteriota > Halanaeroarchaeum)
The steps and any description are KEGG's general ones. This genome's genes are matched to them by orthology.
Class: Metabolism > Carbohydrate metabolism

## Reactions
  UDP-glucose => UDP-glucuronate. UDP-glucose + H2O + 2 NAD+ <=> UDP-glucuronate + 2 NADH + 2 H+ (R00286, EC 1.1.1.22). Catalysed by UDPglucose 6-dehydrogenase: ugd2 (HLASF_1553).
  5-Dehydro-4-deoxy-D-glucarate <=> 2-Hydroxy-3-oxopropanoate + Pyruvate. 5-Dehydro-4-deoxy-D-glucarate <=> Pyruvate + 2-Hydroxy-3-oxopropanoate (R02754, EC 4.1.2.20). Catalysed by 2-dehydro-3-deoxyglucarate aldolase: hpcH1 (HLASF_0154), hpcH2 (HLASF_0296).
  2-Hydroxy-3-oxopropanoate + Pyruvate <=> 2-Dehydro-3-deoxy-D-glucarate (R03277, EC 4.1.2.20). Catalysed by 2-dehydro-3-deoxyglucarate aldolase: hpcH1, hpcH2.
